L-alanine degradation via transaminase pathway in Trichoderma longibrachiatum ATCC 18648

Class: Amino-acid degradation. Proteins placed by automatic annotation (unreviewed entries).

Other members. Genes: M440DRAFT_1331478 (A0A2T4C8C9)
